Glycine biosynthesis in Paracoccus jeotgali

Class: Amino-acid biosynthesis. Proteins placed by automatic annotation (unreviewed entries).

Sub-pathway: glycine from L-serine
Step 1 of 1: glycine hydroxymethyltransferase (EC 2.1.2.1). Genes: glyA (CYR75_06995, A0A2K9MEH9)
  (6R)-5,10-methylene-5,6,7,8-tetrahydrofolate + glycine + H2O = (6S)-5,6,7,8-tetrahydrofolate + L-serine [RHEA:15481]
